Organism: Blautia hansenii DSM 20583, genome GCF_002222595.2 (Clostridia); 5 of 8 orthologous groups of one pathway present.

- PlsC, 1-acyl-sn-glycerol-3-phosphate acyltransferase (COG0204; EC 2.3.1.51): CGC63_RS00040 (WP_022238931.1, 236 aa), CGC63_RS01750 (WP_004221535.1, 246 aa)
  a 1-acyl-sn-glycero-3-phosphate + an acyl-CoA = a 1,2-diacyl-sn-glycero-3-phosphate + CoA
- CdsA, CDP-diglyceride synthetase (COG0575; EC 2.7.7.41): CGC63_RS08625 (WP_003021091.1, 270 aa)
  a 1,2-diacyl-sn-glycero-3-phosphate + CTP + H(+) = a CDP-1,2-diacyl-sn-glycerol + diphosphate
- Cls, Phosphatidylserine/phosphatidylglycerophosphate/cardiolipin synthase (COG1502; EC 2.7.8.8): CGC63_RS06220 (WP_154965487.1, 466 aa), CGC63_RS06490 (WP_004222298.1, 511 aa), CGC63_RS11580 (WP_089438709.1, 519 aa)
  a CDP-1,2-diacyl-sn-glycerol + L-serine = a 1,2-diacyl-sn-glycero-3-phospho-L-serine + CMP + H(+)
- PgsA, Phosphatidylglycerophosphate synthase (COG0558; EC 2.7.8.5): CGC63_RS04750 (WP_004223254.1, 184 aa), CGC63_RS06460 (WP_004222323.1, 180 aa)
  a CDP-1,2-diacyl-sn-glycerol + sn-glycerol 3-phosphate = a 1,2-diacyl-sn-glycero-3-phospho-(1'-sn-glycero-3'-phosphate) + CMP + H(+)
- PgpB, Membrane-associated phospholipid phosphatase (COG0671; EC 3.1.3.27): CGC63_RS05695 (WP_004222707.1, 181 aa)
  a 1,2-diacyl-sn-glycero-3-phospho-(1'-sn-glycero-3'-phosphate) + H2O = a 1,2-diacyl-sn-glycero-3-phospho-(1'-sn-glycerol) + phosphate
Not found in this genome: PlsB (COG2937), Psd (COG0688), PgpA (COG1267)

Pathway or system: Phospholipid biosynthesis.
